A KEGG organism pathway
Organism: Aquiluna borgnonia (Prokaryotes > Bacteria > Actinomycetota > Aquiluna)
Genes are placed on KEGG's reference pathway by orthology. The organism may not use every step.

Reactions:
- 1-Acyl-sn-glycerol 3-phosphate => Phosphatidate. Phosphatidate + CoA <=> 1-Acyl-sn-glycerol 3-phosphate + Acyl-CoA (R02241, EC 2.3.1.51). Catalysed by 1-acyl-sn-glycerol-3-phosphate acyltransferase: HRU87_04255, HRU87_05090.
- 1-Acylglycerol => Glycerol. 1-Acylglycerol + H2O <=> Glycerol + Fatty acid (R01351, EC 3.1.1.23). Catalysed by acylglycerol lipase: HRU87_05620.
- sn-Glycerol 3-phosphate => Glycerol. sn-Glycerol 3-phosphate + H2O <=> Glycerol + Orthophosphate (R00841, EC 3.1.3.21). Catalysed by glycerol-1-phosphatase: HRU87_04390.
- Glycerol => sn-Glycerol 3-phosphate. ATP + Glycerol <=> ADP + sn-Glycerol 3-phosphate (R00847, EC 2.7.1.30). Catalysed by glycerol kinase: glpK (HRU87_01510).
- 1,2-Diacyl-sn-glycerol => Phosphatidate. ATP + 1,2-Diacyl-sn-glycerol <=> ADP + Phosphatidate (R02240, EC 2.7.1.107). Catalysed by diacylglycerol kinase (ATP): HRU87_06720, HRU87_05120.
- Digalactosyl-diacylglycerol => 1,2-Diacyl-3-beta-D-galactosyl-sn-glycerol. Digalactosyl-diacylglycerol + H2O <=> 1,2-Diacyl-3-beta-D-galactosyl-sn-glycerol + D-Galactose (R04470, EC 3.2.1.22). Catalysed by alpha-galactosidase: HRU87_02155.
- 1,2-Diacyl-sn-glycerol => 1,2-Diacyl-3-alpha-D-glucosyl-sn-glycerol. UDP-glucose + 1,2-Diacyl-sn-glycerol <=> UDP + 1,2-Diacyl-3-alpha-D-glucosyl-sn-glycerol (R10850, EC 2.4.1.337). Catalysed by 1,2-diacylglycerol 3-alpha-glucosyltransferase: HRU87_06880.
- Glycerol <=> D-Glyceraldehyde. Glycerol + NADP+ <=> D-Glyceraldehyde + NADPH + H+ (R01041, EC 1.1.1.2). Catalysed by alcohol dehydrogenase (NADP+): HRU87_00285.

This pathway is Glycerolipid metabolism - Aquiluna borgnonia.
KEGG pathway aqg00561
Class: Metabolism > Lipid metabolism
